Cytoskeleton organisation > microfilament network > actin polymerisation > SCAR/WAVE ARP2/3-activating complex > component NAP1
Gossypium hirsutum, MapMan bin assignment (PLAZA 5.0)

Identifier: 20.2.2.2.2
Parent bin: Cytoskeleton organisation > microfilament network > actin polymerisation > SCAR/WAVE ARP2/3-activating complex

Genes assigned to this bin (2):
- Gohir.A01G141263
- Gohir.D01G132500
